CTP biosynthesis via de novo pathway in Thiobaca trueperi

Class: Pyrimidine metabolism. Proteins placed by automatic annotation (unreviewed entries).

Sub-pathway: UDP from UMP (UMPK route)
Step 1 of 1: UMP kinase (EC 2.7.4.22). Genes: pyrH (EDC35_103414, A0A4R3N0L7)
  UMP + ATP = UDP + ADP [RHEA:24400]

Sub-pathway: CTP from UDP
Step 2 of 2: CTP synthase (glutamine hydrolyzing) (EC 6.3.4.2). Genes: pyrG (EDC35_102484, A0A4R3N477)
  UTP + L-glutamine + ATP + H2O = CTP + L-glutamate + ADP + phosphate + 2 H(+) [RHEA:26426]
  L-glutamine + H2O = L-glutamate + NH4(+) [RHEA:15889]
  UTP + NH4(+) + ATP = CTP + ADP + phosphate + 2 H(+) [RHEA:16597]
